UMP biosynthesis via salvage pathway in Schaalia cardiffensis F0333

Class: Pyrimidine metabolism. Proteins placed by automatic annotation (unreviewed entries).

Sub-pathway: UMP from uracil
Step 1 of 1: uracil phosphoribosyltransferase (EC 2.4.2.9). Genes: upp (HMPREF9004_1052, N6X3D7)
  UMP + diphosphate = 5-phospho-alpha-D-ribose 1-diphosphate + uracil [RHEA:13017]
